DUMP biosynthesis in Fusarium gaditjirri

Class: Pyrimidine metabolism. Proteins placed by automatic annotation (unreviewed entries).

Sub-pathway: dUMP from dCTP (dUTP route)
Step 2 of 2: dUTP diphosphatase (EC 3.6.1.23). Genes: FGADI_10208 (A0A8H4SY81)
  dUTP + H2O = dUMP + diphosphate + H(+) [RHEA:10248]
